Arginine and proline metabolism in Spiroplasma culicicola AES 1
Subsystem of AGORA2 Spiroplasma culicicola AES 1, a genome-scale metabolic model of Spiroplasma culicicola AES 1, version 2.01. It holds 5 reactions and 4 genes.

- 5-Deoxyadenosine + H2O → 5-deoxyribose + Adenine in the cytosol. 5-deoxyadenosine nuclosidase, no gene assigned.
- 4-hydroxy-2-oxoglutarate(2-) ⇌ glyoxylate + Pyruvate in the cytosol. 2-dehydro-3-deoxy-phosphogluconate aldolase (EC 4.1.2.14), encoded by SCULI_RS00935 and SCULI_RS00935.
- 5-Methylthioadenosine + H2O → 5-Methylthio-D-ribose + Adenine in the cytosol. methylthioadenosine nucleosidase (EC 3.2.2.16), encoded by (SCULI_RS02420 or SCULI_RS03630) and (SCULI_RS02420 or SCULI_RS03630).
- NADP+ + L-proline ⇌ 1-Pyrroline-5-carboxylate + 2 H+ + NADPH in the cytosol. L-ProlineNADP+ 5-oxidoreductase (EC 1.5.1.2), encoded by SCULI_RS04805.
- NAD+ + L-proline → 1-Pyrroline-5-carboxylate + 2 H+ + NADH in the cytosol. L-ProlineNAD+ 5-Oxidoreductase (EC 1.5.1.2, 1.5.99.8), encoded by SCULI_RS04805.

Genes: SCULI_RS00935, SCULI_RS02420, SCULI_RS03630, SCULI_RS04805